Glycine, serine and threonine metabolism in Gordonia paraffinivorans NBRC 108238
Subsystem of EMBL GEMs Gordonia paraffinivorans NBRC 108238, a genome-scale metabolic model of Gordonia paraffinivorans NBRC 108238. It holds 3 reactions and 4 genes.
The model file names no subsystems; reactions are grouped by the subsystem or pathway that their identifiers have in BiGG, VMH, KEGG or MetaCyc, so a group may be only a fragment of its pathway.

1. Betaine-aldehyde dehydrogenase, EC 1.2.1.8
   Betaine aldehyde + H2O + NAD+ -> Glycine betaine + 2 H+ + NADH  (cytosol)
   Genes: WP_006898930.1 or WP_006900854.1

2. Glycine-cleavage complex, EC 1.4.4.2
   Glycine + H+ + Lipoylprotein -> CO2 + S Aminomethyldihydrolipoylprotein  (cytosol)
   Genes: gcvP

3. SER AL, EC 4.3.1.19
   L-Serine -> H+ + Pyruvate + Ammonia  (cytosol)
   Genes: WP_040526646.1